Sphingolipid metabolism in Pteruthius melanotis

Class: Lipid metabolism. Proteins placed by automatic annotation (unreviewed entries).

Member: sphingomyelin phosphodiesterase (EC 3.1.4.12). Genes: Smpd3 (PTEMEL_R03611, A0A852ML46)
  a sphingomyelin + H2O = phosphocholine + an N-acylsphing-4-enine + H(+) [RHEA:19253]
  an N-(acyl)-sphingosylphosphocholine + H2O = an N-acyl-sphingoid base + phosphocholine + H(+) [RHEA:45300]
  1-O-octadecyl-sn-glycero-3-phosphocholine + H2O = 1-O-octadecyl-sn-glycerol + phosphocholine + H(+) [RHEA:39923]
  a sphingosylphosphocholine + H2O = a sphingoid base + phosphocholine + H(+) [RHEA:45296]
  1-hexadecanoyl-sn-glycero-3-phosphocholine + H2O = 1-hexadecanoyl-sn-glycerol + phosphocholine + H(+) [RHEA:41119]
  N-(hexadecanoyl)-sphing-4-enine-1-phosphocholine + H2O = N-hexadecanoylsphing-4-enine + phosphocholine + H(+) [RHEA:45644]
  N-(15Z-tetracosenoyl)sphing-4-enine-1-phosphocholine + H2O = N-(15Z-tetracosenoyl)-sphing-4-enine + phosphocholine + H(+) [RHEA:45320]
  N-(tetracosanoyl)-sphing-4-enine-1-phosphocholine + H2O = N-tetracosanoyl-sphing-4-enine + phosphocholine + H(+) [RHEA:45324]
Member: ceramidase (EC 3.5.1.23). Genes: Acer1 (PTEMEL_R10801, A0A852MPN1), Acer3 (PTEMEL_R14534, A0A852N6J4)
  an N-acylsphing-4-enine + H2O = sphing-4-enine + a fatty acid [RHEA:20856]
  N-(9Z-octadecenoyl)-sphing-4-enine + H2O = sphing-4-enine + (9Z)-octadecenoate [RHEA:41299]
  an N-acylsphinganine + H2O = sphinganine + a fatty acid [RHEA:33551]
Member. Genes: Cers6 (PTEMEL_R10635, A0A852MS81), Cers4 (PTEMEL_R06227, A0A852MVH9), Cers3 (PTEMEL_R00988, A0A852MWD1), Cers5 (PTEMEL_R07169, A0A852NDX6), Cers2 (PTEMEL_R09006, A0A852NE19)
  sphinganine + octadecanoyl-CoA = N-(octadecanoyl)-sphinganine + CoA + H(+) [RHEA:36547]
Member. Genes: Ugcg (PTEMEL_R01256, A0A852MU81)
  N-(9Z-octadecenoyl)-sphing-4-enine + UDP-alpha-D-xylose = beta-D-xylosyl-(1<->1')-N-(9Z-octadecenoyl)-sphing-4-enine + UDP + H(+) [RHEA:70247]
  UDP-alpha-D-xylose + an N-acylsphing-4-enine = a beta-D-xylosyl-(1<->1')-N-acylsphing-4-enine + UDP + H(+) [RHEA:70243]
